Organism: Saccharum spontaneum
Source: MapMan bin assignment (PLAZA 5.0)

Factor (5):
Sspon.05G0001790-1A, Sspon.05G0036830-1D, Sspon.08G0010860-1A, Sspon.08G0010860-2B, Sspon.08G0010860-3C

Factor (3):
Sspon.06G0023710-1B, Sspon.08G0002500-2B, Sspon.08G0002500-3C

MapMan bin: Protein biosynthesis > ribosome biogenesis > small ribosomal subunit (SSU) > SSU processome > pre-40S ribosomal subunit nuclear assembly > MPP10 module
Identifier: 17.1.3.2.1.1
Parent bin: Protein biosynthesis > ribosome biogenesis > small ribosomal subunit (SSU) > SSU processome > pre-40S ribosomal subunit nuclear assembly
Child terms with annotated genes: Protein biosynthesis > ribosome biogenesis > small ribosomal subunit (SSU) > SSU processome > pre-40S ribosomal subunit nuclear assembly > MPP10 module > assembly factor (Imp3) (5); Protein biosynthesis > ribosome biogenesis > small ribosomal subunit (SSU) > SSU processome > pre-40S ribosomal subunit nuclear assembly > MPP10 module > assembly factor (Imp4) (3)
